One subsystem of Clostridium_fungisolvens_TW1 (FreilichLab/Supplementary_methanogenesis), a genome-scale metabolic model of Clostridium fungisolvens: 12 reactions and 8 genes.
The model file names no subsystems; reactions are grouped by the subsystem or pathway that their identifiers have in BiGG, VMH, KEGG or MetaCyc, so a group may be only a fragment of its pathway.

1. 5-methyltetrahydrofolate:NADP+ oxidoreductase, EC 1.5.1.20
   NADP + 5-Methyltetrahydrofolate ⇌ H+ + NADPH + 5-10-Methylenetetrahydrofolate  (cytosol_0)
   Genes: fig_6666666_901739_peg_1086

2. 5-methyltetrahydrofolate:NAD+ oxidoreductase, EC 1.5.1.20
   NAD + 5-Methyltetrahydrofolate ⇌ NADH + H+ + 5-10-Methylenetetrahydrofolate  (cytosol_0)
   Genes: fig_6666666_901739_peg_1086

3. 5,10-methylenetetrahydrofolate:NADP+ oxidoreductase, EC 1.5.1.5
   NADP + 5-10-Methylenetetrahydrofolate ⇌ 5-10-Methenyltetrahydrofolate + NADPH  (cytosol_0)
   Genes: fig_6666666_901739_peg_2812

4. 5-Formiminotetrahydrofolate ammonia-lyase (cyclizing), EC 4.3.1.4
   NH3 + 5-10-Methenyltetrahydrofolate → 2 H+ + 5-Formiminotetrahydrofolate  (cytosol_0)
   Genes: fig_6666666_901739_peg_2862

5. S Aminomethyldihydrolipoylprotein 6S tetrahydrofolate aminomethyltransferase ammonia forming, EC 2.1.2.10
   5-10-Methenyltetrahydrofolate + H2O ⇌ 5-Formyltetrahydrofolate + H+  (cytosol_0)
   Genes: fig_6666666_901739_peg_1309

6. 5-Formyltetrahydrofolate cyclo-ligase (ADP-forming), EC 6.3.3.2
   5-Formyltetrahydrofolate + ATP → Phosphate + 5-10-Methenyltetrahydrofolate + ADP  (cytosol_0)
   Genes: fig_6666666_901739_peg_2525

7. 5,10-Methenyltetrahydrofolate 5-hydrolase(decyclizing), EC 3.5.4.9
   5-10-Methenyltetrahydrofolate + H2O ⇌ H+ + 10-Formyltetrahydrofolate  (cytosol_0)
   Genes: fig_6666666_901739_peg_4088 or fig_6666666_901739_peg_2812

8. Formate:tetrahydrofolate ligase (ADP-forming), EC 6.3.4.3
   Tetrahydrofolate + ATP + Formate ⇌ Phosphate + 10-Formyltetrahydrofolate + ADP  (cytosol_0)
   Genes: fig_6666666_901739_peg_4088

9. rxn03005, EC 2.1.2.2
   N-Formyl-GAR + Tetrahydrofolate + 2 H+ ⇌ 5-10-Methenyltetrahydrofolate + GAR + H2O  (cytosol_0)
   Genes: fig_6666666_901739_peg_1309

10. 5-Formyltetrahydrofolate:L-glutamate N-formiminotransferase, EC 2.1.2.5
   5-Formyltetrahydrofolate + L-Glutamate ⇌ Tetrahydrofolate + H+ + N-Formyl-L-glutamate  (cytosol_0)
   Genes: fig_6666666_901739_peg_2073

11. 5,6,7,8-Tetrahydrofolate:NADP+ oxidoreductase, EC 1.5.1.3
   Tetrahydrofolate + NADP ⇌ H+ + Dihydrofolate + NADPH  (cytosol_0)
   Genes: fig_6666666_901739_peg_4510

12. Dihydrofolate:NADP+ oxidoreductase, EC 1.5.1.3
   Dihydrofolate + NADP ⇌ H+ + Folate + NADPH  (cytosol_0)
   Genes: fig_6666666_901739_peg_4510

Genes: fig_6666666_901739_peg_2862, fig_6666666_901739_peg_1086, fig_6666666_901739_peg_1309, fig_6666666_901739_peg_4510, fig_6666666_901739_peg_4088, fig_6666666_901739_peg_2812, fig_6666666_901739_peg_2525, fig_6666666_901739_peg_2073

Subsystem: One carbon pool by folate